Drug metabolism - cytochrome P450 in Ihubacter massiliensis
Subsystem of 1852367.3 (emmamglass/ProbioticsAndWomensHealth), a genome-scale metabolic model of Ihubacter massiliensis. It holds 3 reactions and 4 genes.
The model file names no subsystems; reactions are grouped by the subsystem or pathway that their identifiers have in BiGG, VMH, KEGG or MetaCyc, so a group may be only a fragment of its pathway.
The model names genes by KEGG entries, such as bfr:BF1290. These are probably homologs, not this organism's own genes.

- 2-Phenyl-1,3-propanediol monocarbamate + NAD <=> 3-Carbamoyl-2-phenylpropionaldehyde + NADH + H+ in the cytosol. 2-phenyl-1,3-propanediol monocarbamate:NAD+ oxidoreductase (EC 1.1.1.1), encoded by bfr:BF1290 or bip:Bint_0115 or reu:Reut_C6321 or bcz:BCE33L3221.
- 4-Hydroxy-5-phenyltetrahydro-1,3-oxazin-2-one + NAD => 5-Phenyl-1,3-oxazinane-2,4-dione + NADH + H+ in the cytosol. 4-hydroxy-5-phenyltetrahydro-1,3-oxazin-2-one:NAD+ oxidoreductase (EC 1.1.1.1), encoded by bfr:BF1290 or bip:Bint_0115 or reu:Reut_C6321 or bcz:BCE33L3221.
- Aldophosphamide + NADH + H+ <=> Alcophosphamide + NAD in the cytosol. alcophosphamide:NAD+ oxidoreductase (EC 1.1.1.1), encoded by bfr:BF1290 or bip:Bint_0115 or reu:Reut_C6321 or bcz:BCE33L3221.